Organism: Micromonospora costi. Proteins placed by automatic annotation (unreviewed entries).

Sub-pathway: acetyl-CoA from acetate
Step 1 of 2: acetate kinase (EC 2.7.2.1). Genes: ackA (D7193_17890, A0A3B0A026)
  acetate + ATP = acetyl phosphate + ADP [RHEA:11352]
Step 2 of 2: phosphate acetyltransferase (EC 2.3.1.8). Genes: D7193_17885 (A0A3B0A0P9)
  acetyl-CoA + phosphate = acetyl phosphate + CoA [RHEA:19521]

Pathway: acetyl-CoA biosynthesis (metabolic intermediate biosynthesis) in Micromonospora costi.
